# Fluorobenzoate degradation - Candidatus Nitrosymbiomonas proteolyticus
KEGG pathway npy00364
Organism: Candidatus Nitrosymbiomonas proteolyticus (Prokaryotes > Bacteria > Armatimonadota > Nitrosymbiomonas)
The steps and any description are KEGG's general ones. This genome's genes are matched to them by orthology.
Class: Metabolism > Xenobiotics biodegradation and metabolism

## Reactions
* 5-Fluoromuconolactone => 2-Maleylacetate. 5-Fluoromuconolactone + H2O <=> 2-Maleylacetate + Hydrofluoric acid (R08120, EC 3.1.1.45). Catalysed by carboxymethylenebutenolidase: NPRO_15700.
* 4-Fluoromuconolactone => 2-Maleylacetate. 4-Fluoromuconolactone + H2O <=> 2-Maleylacetate + Hydrofluoric acid (R08121, EC 3.1.1.45). Catalysed by carboxymethylenebutenolidase: NPRO_15700.
